Threonine and Lysine Metabolism in Clostridium novyi NT
Subsystem of EMBL GEMs Clostridium novyi NT, a genome-scale metabolic model of Clostridium novyi NT. It holds 13 reactions and 15 genes.
The model file names no subsystems; reactions are grouped by the subsystem or pathway that their identifiers have in BiGG, VMH, KEGG or MetaCyc, so a group may be only a fragment of its pathway.

1. Aspartate kinase, EC 2.7.2.4
   L-Aspartate + ATP <=> 4-Phospho-L-aspartate + ADP  (cytosol)
   Genes: dapG [WP_011722201_1] or NT01CX_RS08610 [WP_011722679_1]

2. Aspartate-semialdehyde dehydrogenase, EC 1.2.1.11
   L-Aspartate 4-semialdehyde + NADP+ + Phosphate <=> 4-Phospho-L-aspartate + H+ + NADPH  (cytosol)
   Genes: NT01CX_RS04325 [WP_011721831_1]

3. Homoserine dehydrogenase (NADPH), EC 1.1.1.3
   L-Homoserine + NADP+ <=> L-Aspartate 4-semialdehyde + H+ + NADPH  (cytosol)
   Genes: NT01CX_RS00150 [WP_011721022_1]

4. Dihydrodipicolinate synthase
   L-Aspartate 4-semialdehyde + Pyruvate => 2,3-Dihydrodipicolinate + H+ + 2 H2O  (cytosol)
   Genes: dapA [WP_011721830_1]

5. Dihydrodipicolinate reductase (NADPH), EC 1.3.1.26
   2,3-Dihydrodipicolinate + H+ + NADPH => NADP+ + 2,3,4,5-Tetrahydrodipicolinate  (cytosol)
   Genes: dapB [WP_011721829_1]

6. Tetrahydrodipicolinate succinylase, EC 2.3.1.117
   H2O + Succinyl-CoA + 2,3,4,5-Tetrahydrodipicolinate => CoA + N-Succinyl-2-L-amino-6-oxoheptanedioate  (cytosol)
   Genes: dapD [WP_011721822_1]

7. Succinyldiaminopimelate transaminase, EC 2.6.1.17
   2-Oxoglutarate + N-Succinyl-LL-2,6-diaminoheptanedioate <=> L-Glutamate + N-Succinyl-2-L-amino-6-oxoheptanedioate  (cytosol)

8. Homoserine kinase, EC 2.7.1.39
   ATP + L-Homoserine => ADP + H+ + O-Phospho-L-homoserine  (cytosol)
   Genes: thrB [WP_011723151_1]

9. Threonine synthase, EC 4.2.3.1
   H2O + O-Phospho-L-homoserine => Phosphate + L-Threonine  (cytosol)
   Genes: thrC [WP_011721023_1]

10. Succinyl-diaminopimelate desuccinylase, EC 3.5.1.18
   H2O + N-Succinyl-LL-2,6-diaminoheptanedioate => LL-2,6-Diaminoheptanedioate + Succinate  (cytosol)
   Genes: pepV [WP_011721183_1] or NT01CX_RS03710 [WP_011721706_1]

11. Diaminopimelate epimerase, EC 5.1.1.7
   LL-2,6-Diaminoheptanedioate <=> Meso-2,6-Diaminoheptanedioate  (cytosol)
   Genes: dapF [WP_011722032_1]

12. Diaminopimelate decarboxylase, EC 4.1.1.20
   Meso-2,6-Diaminoheptanedioate + H+ => CO2 + L-Lysine  (cytosol)
   Genes: lysA [WP_011721443_1] or dokD [WP_011722189_1]

13. Lysine decarboxylase, EC 4.1.1.18
   H+ + L-Lysine => 1,5-Diaminopentane + CO2  (cytosol)
   Genes: NT01CX_RS11410 [WP_011723205_1]

Genes: NT01CX_RS04325, dapG, NT01CX_RS08610, lysA, dokD, dapF, dapB, dapA, NT01CX_RS00150, thrB, NT01CX_RS11410, pepV, NT01CX_RS03710, dapD, thrC